L-lysine biosynthesis via DAP pathway in Nocardioides marmorisolisilvae

Class: Amino-acid biosynthesis. Proteins placed by automatic annotation (unreviewed entries).

Sub-pathway: (S)-tetrahydrodipicolinate from L-aspartate
Step 1 of 4: aspartate kinase (EC 2.7.2.4). Genes: EFL95_02900 (A0A3N0E0E3)
  L-aspartate + ATP = 4-phospho-L-aspartate + ADP [RHEA:23776]
Step 2 of 4: aspartate-semialdehyde dehydrogenase (EC 1.2.1.11). Genes: asd (EFL95_02895, A0A3N0E0D8)
  L-aspartate 4-semialdehyde + phosphate + NADP(+) = 4-phospho-L-aspartate + NADPH + H(+) [RHEA:24284]
Step 3 of 4: 4-hydroxy-tetrahydrodipicolinate synthase (EC 4.3.3.7). Genes: dapA (EFL95_12535, A0A3N0DVZ3)
  L-aspartate 4-semialdehyde + pyruvate = (2S,4S)-4-hydroxy-2,3,4,5-tetrahydrodipicolinate + H2O + H(+) [RHEA:34171]
Step 4 of 4: 4-hydroxy-tetrahydrodipicolinate reductase (EC 1.17.1.8). Genes: dapB (EFL95_12625, A0A3N0DYB9)
  (S)-2,3,4,5-tetrahydrodipicolinate + NAD(+) + H2O = (2S,4S)-4-hydroxy-2,3,4,5-tetrahydrodipicolinate + NADH + H(+) [RHEA:35323]
  (S)-2,3,4,5-tetrahydrodipicolinate + NADP(+) + H2O = (2S,4S)-4-hydroxy-2,3,4,5-tetrahydrodipicolinate + NADPH + H(+) [RHEA:35331]

Sub-pathway: LL-2,6-diaminopimelate from (S)-tetrahydrodipicolinate (succinylase route)
Step 1 of 3: 2,3,4,5-tetrahydropyridine-2,6-dicarboxylate N-succinyltransferase (EC 2.3.1.117). Genes: dapD (EFL95_15375, A0A3N0DXI5)
  (S)-2,3,4,5-tetrahydrodipicolinate + succinyl-CoA + H2O = (S)-2-succinylamino-6-oxoheptanedioate + CoA [RHEA:17325]

Sub-pathway: DL-2,6-diaminopimelate from LL-2,6-diaminopimelate
Step 1 of 1: diaminopimelate epimerase (EC 5.1.1.7). Genes: dapF (EFL95_04925, A0A3N0DS36)
  (2S,6S)-2,6-diaminopimelate = meso-2,6-diaminopimelate [RHEA:15393]

Sub-pathway: L-lysine from DL-2,6-diaminopimelate
Step 1 of 1: diaminopimelate decarboxylase (EC 4.1.1.20). Genes: lysA (EFL95_14040, A0A3N0DWQ7)
  meso-2,6-diaminopimelate + H(+) = L-lysine + CO2 [RHEA:15101]
